XMP biosynthesis via de novo pathway in Aquarana catesbeiana

Class: Purine metabolism. Proteins placed by automatic annotation (unreviewed entries).

Sub-pathway: XMP from IMP
Step 1 of 1: IMP dehydrogenase (EC 1.1.1.205). Genes: AB205_0074570 (A0A2G9QEQ0), AB205_0043000 (A0A2G9REF1)
  IMP + NAD(+) + H2O = XMP + NADH + H(+) [RHEA:11708]
